Malonyl-CoA biosynthesis in Aspergillus niger CBS 513.88

Class: Lipid metabolism. Proteins placed by automatic annotation (unreviewed entries).

Sub-pathway: malonyl-CoA from acetyl-CoA
Step 1 of 1: biotin carboxylase (EC 6.3.4.14); acetyl-CoA carboxylase (EC 6.4.1.2). Genes: An12g04020 (A2QZ87)
  N(6)-biotinyl-L-lysyl-[protein] + hydrogencarbonate + ATP = N(6)-carboxybiotinyl-L-lysyl-[protein] + ADP + phosphate + H(+) [RHEA:13501]
  hydrogencarbonate + acetyl-CoA + ATP = malonyl-CoA + ADP + phosphate + H(+) [RHEA:11308]
